EMBL GEMs Serinicoccus marinus DSM 15273: Glycine, serine, alanine, and threonine metabolism
Organism: Serinicoccus marinus DSM 15273
4 reactions and 4 genes.
The model file names no subsystems; reactions are grouped by the subsystem or pathway that their identifiers have in BiGG, VMH, KEGG or MetaCyc, so a group may be only a fragment of its pathway.

1. Glycine C acetyltransferase  irreversible (GLYATi), EC 2.3.1.37
   L-2-Amino-3-oxobutanoate + CoA -> Acetyl-CoA + Glycine  (cytosol)
   Genes: WP_022924311.1

2. HSDx, EC 1.1.1.3
   L-Homoserine + NAD+ <-> L-Aspartate 4-semialdehyde + H+ + NADH  (cytosol)
   Genes: WP_084485095.1

3. L-allo-Threonine Aldolase (THRA2i), EC 4.1.2.5
   L-Allo-threonine -> Acetaldehyde + Glycine  (cytosol)
   Genes: WP_028130981.1

4. Threonine aldolase (THRAi), EC 4.1.2.5
   L-Threonine -> Acetaldehyde + Glycine  (cytosol)
   Genes: WP_022924401.1 or WP_028130981.1

Genes: WP_022924311.1, WP_084485095.1, WP_028130981.1, WP_022924401.1